# Biotin metabolism - Amphimedon queenslandica (sponge)
KEGG pathway aqu00780
Organism: Amphimedon queenslandica (sponge) (Eukaryotes > Animals > other Metazoa > Poriferans)
The steps and any description are KEGG's general ones. This genome's genes are matched to them by orthology.
Class: Metabolism > Metabolism of cofactors and vitamins

Reactions
- Malonyl-[acp] methyl ester => 3-Ketoglutaryl-[acp] methyl ester. Malonyl-[acp] methyl ester + Malonyl-[acyl-carrier protein] <=> 3-Ketoglutaryl-[acp] methyl ester + CO2 + Acyl-carrier protein (R10115, EC 2.3.1.179). Catalysed by 3-oxoacyl-[acyl-carrier-protein] synthase II: 100641241.
- Glutaryl-[acp] methyl ester => 3-Ketopimeloyl-[acp] methyl ester. Glutaryl-[acp] methyl ester + Malonyl-[acyl-carrier protein] <=> 3-Ketopimeloyl-[acp] methyl ester + CO2 + Acyl-carrier protein (R10119, EC 2.3.1.179). Catalysed by 3-oxoacyl-[acyl-carrier-protein] synthase II: 100641241.
- Biotin => Biotinyl-5'-AMP. ATP + Biotin <=> Diphosphate + Biotinyl-5'-AMP (R01074, EC 6.3.4.10, 6.3.4.11, 6.3.4.15, 6.3.4.9). Catalysed by biotin---protein ligase: 100632425.
- Biotinyl-5'-AMP => Holo-[carboxylase]. Biotinyl-5'-AMP + Apo-[carboxylase] <=> AMP + Holo-[carboxylase] (R05145, EC 6.3.4.10, 6.3.4.11, 6.3.4.15, 6.3.4.9). Catalysed by biotin---protein ligase: 100632425.
